L-tryptophan biosynthesis in Neisseria arctica

Class: Amino-acid biosynthesis. Proteins placed by automatic annotation (unreviewed entries).

Sub-pathway: L-tryptophan from chorismate
Step 1 of 5: anthranilate synthase (EC 4.1.3.27). Genes: trpE (PL75_07535, A0A0J0YQZ0)
  chorismate + L-glutamine = anthranilate + pyruvate + L-glutamate + H(+) [RHEA:21732]
Step 2 of 5: anthranilate phosphoribosyltransferase (EC 2.4.2.18). Genes: trpD (PL75_08360, A0A0J1C2E2)
  N-(5-phospho-beta-D-ribosyl)anthranilate + diphosphate = 5-phospho-alpha-D-ribose 1-diphosphate + anthranilate [RHEA:11768]
Step 3 of 5: phosphoribosylanthranilate isomerase (EC 5.3.1.24). Genes: trpF (PL75_08505, A0A0J0YQM2)
  N-(5-phospho-beta-D-ribosyl)anthranilate = 1-(2-carboxyphenylamino)-1-deoxy-D-ribulose 5-phosphate [RHEA:21540]
Step 4 of 5: indole-3-glycerol-phosphate synthase (EC 4.1.1.48). Genes: trpC (PL75_00910, A0A0J0YV14)
  1-(2-carboxyphenylamino)-1-deoxy-D-ribulose 5-phosphate + H(+) = (1S,2R)-1-C-(indol-3-yl)glycerol 3-phosphate + CO2 + H2O [RHEA:23476]
Step 5 of 5: tryptophan synthase (EC 4.2.1.20). Genes: trpA (PL75_10370, A0A0J0YPF9), trpB (PL75_08510, A0A0J0YQN9), trpB (PL75_08200, A0A0J0YQX2)
  (1S,2R)-1-C-(indol-3-yl)glycerol 3-phosphate + L-serine = D-glyceraldehyde 3-phosphate + L-tryptophan + H2O [RHEA:10532]
